One subsystem of EMBL GEMs Streptomyces puniciscabiei TW1S1, a genome-scale metabolic model of Streptomyces puniciscabiei TW1S1: 12 reactions and 9 genes.
The model file names no subsystems; reactions are grouped by the subsystem or pathway that their identifiers have in BiGG, VMH, KEGG or MetaCyc, so a group may be only a fragment of its pathway.

1. N-Acetylneuraminate pyruvate-lyase, EC 2.5.1.56
   N-Acetyl-D-mannosamine + H2O + Phosphoenolpyruvate -> N-Acetylneuraminate + Phosphate  (cytosol)
   Genes: WP_069779082.1

2. Murein D,D-carboxypeptidase (murein5p3p) (periplasm), EC 3.4.16.4
   H2O + Two linked disacharide pentapeptide and tripeptide murein units (uncrosslinked, middle of chain) -> D-Alanine + Two linked disacharide tetrapeptide and tripeptide murein units (uncrosslinked, middle of chain)  (periplasm)
   Genes: WP_069778250.1 or WP_069779485.1 or WP_069779771.1 or WP_079161848.1

3. Murein polymerizing transglycosylase
   2 Undecaprenyl-diphospho-N-acetylmuramoyl-(N-acetylglucosamine)-L-ala-D-glu-meso-2,6-diaminopimeloyl-D-ala-D-ala [cytosol] -> 2 H+ [cytosol] + 2 Undecaprenyl diphosphate [cytosol] + Two linked disacharide pentapeptide murein units (uncrosslinked, middle of chain) [periplasm]
   Genes: WP_069781392.1 or WP_069783680.1 or WP_079161438.1

4. Murein crosslinking transpeptidase 1A:(A2pm->D-ala) (periplasm)
   Two linked disacharide pentapeptide murein units (uncrosslinked, middle of chain) -> D-Alanine + Two disacharide linked murein units, pentapeptide crosslinked tetrapeptide (A2pm->D-ala) (middle of chain)  (periplasm)
   Genes: WP_069779805.1 or WP_079161438.1

5. Murein D,D-carboxypeptidase (murein5px4p) (periplasm), EC 3.4.16.4
   H2O + Two disacharide linked murein units, pentapeptide crosslinked tetrapeptide (A2pm->D-ala) (middle of chain) -> D-Alanine + Two disacharide linked murein units, tetrapeptide corsslinked tetrapeptide (A2pm->D-ala) (middle of chain)  (periplasm)
   Genes: WP_069778250.1 or WP_069779485.1 or WP_069779771.1 or WP_079161848.1

6. Murein crosslinking transpeptidase 1B:(A2pm->A2pm) (periplasm)
   Two linked disacharide pentapeptide murein units (uncrosslinked, middle of chain) -> D-Alanyl-D-alanine + Two disacharide linked murein units, pentapeptide corsslinked tripeptide (A2pm->A2pm) (middle of chain)  (periplasm)
   Genes: WP_069779805.1 or WP_079161438.1

7. Murein L,D-carboxypeptidase (murein5px3p) (periplasm), EC 3.4.17.13
   H2O + Two disacharide linked murein units, pentapeptide corsslinked tripeptide (A2pm->A2pm) (middle of chain) -> D-Alanyl-D-alanine + Two disacharide linked murein units, tripeptide crosslinked tripeptide (A2pm->A2pm) (middle of chain)  (periplasm)

8. Murein D,D-carboxypeptidase (murein5p5p) (periplasm), EC 3.4.16.4
   H2O + Two linked disacharide pentapeptide murein units (uncrosslinked, middle of chain) -> D-Alanine + Two linked disacharide pentapeptide and tetrapeptide murein units (uncrosslinked, middle of chain)  (periplasm)
   Genes: WP_069778250.1 or WP_069779485.1 or WP_069779771.1 or WP_079161848.1

9. Murein D,D-carboxypeptidase (murein5p4p) (periplasm), EC 3.4.16.4
   H2O + Two linked disacharide pentapeptide and tetrapeptide murein units (uncrosslinked, middle of chain) -> D-Alanine + Two linked disacharide tetrapeptide murein units (uncrosslinked, middle of chain)  (periplasm)
   Genes: WP_069778250.1 or WP_069779485.1 or WP_069779771.1 or WP_079161848.1

10. Murein polymerizing transglycosylase 2 (three linked units)
   Undecaprenyl-diphospho-N-acetylmuramoyl-(N-acetylglucosamine)-L-ala-D-glu-meso-2,6-diaminopimeloyl-D-ala-D-ala [cytosol] + Two linked disacharide pentapeptide murein units (uncrosslinked, middle of chain) [periplasm] -> H+ [cytosol] + Undecaprenyl diphosphate [cytosol] + Three linked disacharide pentapeptide murein units (uncrosslinked, middle of chain) [periplasm]
   Genes: WP_079161438.1

11. Murein crosslinking transpeptidase 1A:(A2pm->D-ala) (periplasm)
   Three linked disacharide pentapeptide murein units (uncrosslinked, middle of chain) -> 2 D-Alanine + Three disacharide linked murein units (pentapeptide crosslinked tetrapeptide (A2pm->D-ala) tetrapeptide corsslinked tetrapeptide (A2pm->D-ala)) (middle of chain)  (periplasm)
   Genes: WP_069779805.1 or WP_079161438.1

12. Murein D,D-carboxypeptidase (murein5px4px4p) (periplasm), EC 3.4.16.4
   H2O + Three disacharide linked murein units (pentapeptide crosslinked tetrapeptide (A2pm->D-ala) tetrapeptide corsslinked tetrapeptide (A2pm->D-ala)) (middle of chain) -> D-Alanine + Three disacharide linked murein units (tetrapeptide crosslinked tetrapeptide (A2pm->D-ala) & tetrapeptide corsslinked tetrapeptide (A2pm->D-ala)) (middle of chain)  (periplasm)
   Genes: WP_069778250.1 or WP_069779485.1 or WP_069779771.1 or WP_079161848.1

Subsystem: Murein Biosynthesis